Fluorobenzoate degradation - Acidithiobacillus ferridurans
KEGG pathway afj00364
Organism: Acidithiobacillus ferridurans (Prokaryotes > Bacteria > other Pseudomonadota > Acidithiobacillus)
Derived from the reference map by orthology, which does not show that the pathway is active here.
Class: Metabolism > Xenobiotics biodegradation and metabolism

[Reactions]
* 5-Fluoromuconolactone => 2-Maleylacetate. 5-Fluoromuconolactone + H2O <=> 2-Maleylacetate + Hydrofluoric acid (R08120, EC 3.1.1.45). Catalysed by carboxymethylenebutenolidase: AFERRID_03270.
* 4-Fluoromuconolactone => 2-Maleylacetate. 4-Fluoromuconolactone + H2O <=> 2-Maleylacetate + Hydrofluoric acid (R08121, EC 3.1.1.45). Catalysed by carboxymethylenebutenolidase: AFERRID_03270.
